A KEGG organism pathway
Organism: Paracoccus seriniphilus (Prokaryotes > Bacteria > Alphaproteobacteria > Paracoccus)
Genes are placed on KEGG's reference pathway by orthology. The organism may not use every step.

Reaction sequence 1
(1) Propanoyl-CoA => (S)-Methylmalonyl-CoA. ATP + Propanoyl-CoA + HCO3- <=> ADP + Orthophosphate + (S)-Methylmalonyl-CoA (R01859, EC 6.4.1.3). Catalysed by propionyl-CoA carboxylase alpha subunit: JHW44_08550; propionyl-CoA carboxylase beta subunit: JHW44_08525.
(2) (S)-Methylmalonyl-CoA <=> (R)-Methylmalonyl-CoA. (R)-Methylmalonyl-CoA <=> (S)-Methylmalonyl-CoA (R02765, EC 5.1.99.1). Catalysed by methylmalonyl-CoA/ethylmalonyl-CoA epimerase: mce (JHW44_04395).
(3) (R)-Methylmalonyl-CoA <=> Succinyl-CoA (R00833, EC 5.4.99.2). Catalysed by methylmalonyl-CoA mutase: scpA (JHW44_08565).

Further reactions
* Propanoyl-CoA <=> Propenoyl-CoA. Electron-transferring flavoprotein + Propanoyl-CoA <=> Reduced electron-transferring flavoprotein + Propenoyl-CoA (R04432, EC 1.3.8.1). Catalysed by butyryl-CoA dehydrogenase: JHW44_17700.
* Propenoyl-CoA <=> 3-Hydroxypropionyl-CoA. 3-Hydroxypropionyl-CoA <=> Propenoyl-CoA + H2O (R03045, EC 4.2.1.17). Catalysed by 3-hydroxyacyl-CoA dehydrogenase / enoyl-CoA hydratase / 3-hydroxybutyryl-CoA epimerase: JHW44_11245.
* 3-Oxopropanoate => Acetyl-CoA. 3-Oxopropanoate + CoA + NAD+ <=> Acetyl-CoA + CO2 + NADH + H+ (R00705, EC 1.2.1.18, 1.2.1.27). Catalysed by malonate-semialdehyde dehydrogenase (acetylating) / methylmalonate-semialdehyde dehydrogenase: JHW44_10860.
* 3-Oxopropanoate => Acetyl-CoA. 3-Oxopropanoate + CoA + NADP+ <=> Acetyl-CoA + CO2 + NADPH + H+ (R00706, EC 1.2.1.18). Catalysed by malonate-semialdehyde dehydrogenase (acetylating) / methylmalonate-semialdehyde dehydrogenase: JHW44_10860.
* (Z)-But-2-ene-1,2,3-tricarboxylate <=> (2S,3R)-3-Hydroxybutane-1,2,3-tricarboxylate. (2S,3R)-3-Hydroxybutane-1,2,3-tricarboxylate <=> (Z)-But-2-ene-1,2,3-tricarboxylate + H2O (R04425, EC 4.2.1.99). Catalysed by aconitate hydratase 2 / 2-methylisocitrate dehydratase: JHW44_19440; aconitate hydratase A / 2-methylisocitrate dehydratase: acnA (JHW44_10975).
* Propanoyl-CoA <=> Propionyladenylate. Propionyladenylate + CoA <=> AMP + Propanoyl-CoA (R00926, EC 6.2.1.1, 6.2.1.17). Catalysed by acetyl-CoA synthetase: acs (JHW44_08305), JHW44_14190, JHW44_17685; propionyl-CoA synthetase: JHW44_09125, JHW44_17660.
* Propionyladenylate <=> Propanoate. ATP + Propanoate <=> Diphosphate + Propionyladenylate (R01354, EC 6.2.1.1, 6.2.1.17). Catalysed by acetyl-CoA synthetase: acs, JHW44_14190, JHW44_17685; propionyl-CoA synthetase: JHW44_09125, JHW44_17660.
* Propanoate <=> Propanoyl-CoA. ATP + Propanoate + CoA <=> ADP + Orthophosphate + Propanoyl-CoA (R00920, EC 6.2.1.13). Catalysed by acetate---CoA ligase (ADP-forming): JHW44_13900.
* Propanoyl phosphate <=> Propanoyl-CoA. Propanoyl-CoA + Orthophosphate <=> Propanoyl phosphate + CoA (R00921, EC 2.3.1.8). Catalysed by phosphate acetyltransferase: pta (JHW44_16635), JHW44_19790.
* Thiamin diphosphate + 2-Oxobutanoate => 2-(alpha-Hydroxypropyl)thiamine diphosphate. 2-Oxobutanoate + Thiamin diphosphate <=> 2-(alpha-Hydroxypropyl)thiamine diphosphate + CO2 (R10996, EC 1.2.4.4). Catalysed by 2-oxoisovalerate dehydrogenase E1 component subunit alpha: JHW44_14645; 2-oxoisovalerate dehydrogenase E1 component subunit beta: JHW44_14650.
* 2-(alpha-Hydroxypropyl)thiamine diphosphate + Enzyme N6-(lipoyl)lysine <=> Enzyme N6-(S-propyldihydrolipoyl)lysine + Thiamin diphosphate (R10997, EC 1.2.4.4). Catalysed by 2-oxoisovalerate dehydrogenase E1 component subunit alpha: JHW44_14645; 2-oxoisovalerate dehydrogenase E1 component subunit beta: JHW44_14650.
* Enzyme N6-(S-propyldihydrolipoyl)lysine => Enzyme N6-(dihydrolipoyl)lysine + Propanoyl-CoA. Propanoyl-CoA + Enzyme N6-(dihydrolipoyl)lysine <=> CoA + Enzyme N6-(S-propyldihydrolipoyl)lysine (R10998, EC 2.3.1.168). Catalysed by 2-oxoisovalerate dehydrogenase E2 component (dihydrolipoyl transacylase): JHW44_14655.
* Enzyme N6-(dihydrolipoyl)lysine => Enzyme N6-(lipoyl)lysine. Enzyme N6-(dihydrolipoyl)lysine + NAD+ <=> Enzyme N6-(lipoyl)lysine + NADH + H+ (R07618, EC 1.8.1.4). Catalysed by dihydrolipoyl dehydrogenase: lpdA (JHW44_06150), lpdA (JHW44_08090), lpdA (JHW44_14660).
* Propanoate <=> Propanoyl phosphate. ATP + Propanoate <=> ADP + Propanoyl phosphate (R01353, EC 2.7.2.1). Catalysed by acetate kinase: JHW44_09470.
* Propenoyl-CoA => Propanoyl-CoA. Propanoyl-CoA + NADP+ <=> Propenoyl-CoA + NADPH + H+ (R00919, EC 1.3.1.-). Catalysed by acrylyl-CoA reductase (NADPH): JHW44_15250.
* beta-Alanine <=> 3-Oxopropanoate. beta-Alanine + 2-Oxoglutarate <=> 3-Oxopropanoate + L-Glutamate (R00908, EC 2.6.1.19). Catalysed by 4-aminobutyrate aminotransferase: JHW44_13165.
* Acetyl-CoA => Malonyl-CoA. ATP + Acetyl-CoA + HCO3- <=> ADP + Orthophosphate + Malonyl-CoA (R00742, EC 6.4.1.2). Catalysed by acetyl-CoA carboxylase, biotin carboxylase subunit: accC (JHW44_04630); acetyl-CoA carboxylase carboxyl transferase subunit alpha: JHW44_02510; acetyl-CoA carboxylase carboxyl transferase subunit beta: JHW44_12495; acetyl-CoA carboxylase biotin carboxyl carrier protein: accB (JHW44_04635).
* (S)-Methylmalonate semialdehyde => Propanoyl-CoA. (S)-Methylmalonate semialdehyde + CoA + NAD+ <=> Propanoyl-CoA + CO2 + NADH + H+ (R00935, EC 1.2.1.27). Catalysed by malonate-semialdehyde dehydrogenase (acetylating) / methylmalonate-semialdehyde dehydrogenase: JHW44_10860.
* Succinate <=> Succinyl-CoA. ATP + Succinate + CoA <=> ADP + Orthophosphate + Succinyl-CoA (R00405, EC 6.2.1.5). Catalysed by succinyl-CoA synthetase alpha subunit: sucD (JHW44_08060); succinyl-CoA synthetase beta subunit: sucC (JHW44_08055).

Compounds on the reference map, across all species
Acetyl-CoA; Oxaloacetate; Succinate; Thiamin diphosphate; Malonyl-CoA; Succinyl-CoA; beta-Alanine; Propanoyl-CoA; 2-Oxobutanoate; Glycerone phosphate; Propanoate; (S)-Lactate; 3-Oxopropanoate; (S)-Lactaldehyde; Propanal; Acrylic acid; Methylglyoxal; Propane-1,2-diol; (S)-Methylmalonyl-CoA; Propynoate; Lactoyl-CoA; Propenoyl-CoA; 3-Hydroxypropanoate; (R)-Methylmalonyl-CoA; Methylmalonate; 2-Methylcitrate; beta-Alanyl-CoA; Propanoyl phosphate; (Z)-But-2-ene-1,2,3-tricarboxylate; (2S,3R)-3-Hydroxybutane-1,2,3-tricarboxylate; Hydroxyacetone; 3-Hydroxypropionyl-CoA; Propane-1-ol; Propionyladenylate; 2-Hydroxybutanoic acid; 3-Oxopropionyl-CoA; (S)-Methylmalonate semialdehyde; Enzyme N6-(lipoyl)lysine; Enzyme N6-(dihydrolipoyl)lysine; 2-(alpha-Hydroxypropyl)thiamine diphosphate; Enzyme N6-(S-propyldihydrolipoyl)lysine; 2-Methyl-trans-aconitate

This pathway is Propanoate metabolism - Paracoccus seriniphilus.
KEGG pathway psew00640
Class: Metabolism > Carbohydrate metabolism

Modules complete in this genome
* Propanoyl-CoA metabolism, propanoyl-CoA => succinyl-CoA (M00741)

Related pathways
* Glycolysis / Gluconeogenesis; Citrate cycle (TCA cycle); Glycine, serine and threonine metabolism; Cysteine and methionine metabolism; Valine, leucine and isoleucine degradation; beta-Alanine metabolism; Pyruvate metabolism; C5-Branched dibasic acid metabolism; Pantothenate and CoA biosynthesis
